GMP biosynthesis via salvage pathway in Gluconacetobacter liquefaciens

Class: Purine metabolism. Proteins placed by automatic annotation (unreviewed entries).

Sub-pathway: GMP from guanine
Step 1 of 1: hypoxanthine phosphoribosyltransferase (EC 2.4.2.8); xanthine phosphoribosyltransferase (EC 2.4.2.22). Genes: gpt (C7453_102378, A0A370GAR6)
  IMP + diphosphate = hypoxanthine + 5-phospho-alpha-D-ribose 1-diphosphate [RHEA:17973]
  GMP + diphosphate = guanine + 5-phospho-alpha-D-ribose 1-diphosphate [RHEA:25424]
  XMP + diphosphate = xanthine + 5-phospho-alpha-D-ribose 1-diphosphate [RHEA:10800]
